2589786.3 (emmamglass/ProbioticsAndWomensHealth): genome-scale metabolic model of Streptococcus shenyangsis
File 2589786.3.sbml in the GitHub repository emmamglass/ProbioticsAndWomensHealth.

The model has 918 reactions, 1014 metabolites and 640 genes. Metabolites by compartment: cytosol 963, extracellular 51.
The model file names no subsystems; reactions are grouped by the subsystem or pathway that their identifiers have in BiGG, VMH, KEGG or MetaCyc, so a group may be only a fragment of its pathway.

Subsystems (reactions, genes):
- Reactions with no subsystem: 77, 83
- Purine metabolism: 66, 63
- Pyrimidine metabolism: 57, 48
- Exchange and demand reactions: 52, 0
- Transport: 46, 0
- Fatty acid biosynthesis: 35, 13
- Cysteine and methionine metabolism: 25, 25
- Glycolysis / Gluconeogenesis: 23, 31
- Metabolism of xenobiotics by cytochrome P450: 20, 3
- Phenylalanine, tyrosine and tryptophan biosynthesis: 19, 31
- Galactose metabolism: 18, 27
- Amino sugar and nucleotide sugar metabolism: 17, 23
- Arginine and proline metabolism: 17, 21
- Valine, leucine and isoleucine biosynthesis: 17, 9
- Glycine, serine and threonine metabolism: 16, 22
- Pentose phosphate pathway: 15, 18
- Folate biosynthesis: 15, 10
- One carbon pool by folate: 14, 12
- Alanine, aspartate and glutamate metabolism: 13, 15
- Lysine biosynthesis: 13, 17
- Pantothenate and CoA biosynthesis: 13, 11
- Nicotinate and nicotinamide metabolism: 13, 15
- Starch and sucrose metabolism: 12, 17
- Glycerophospholipid metabolism: 11, 9
- Porphyrin and chlorophyll metabolism: 10, 14
- Ubiquinone and other terpenoid-quinone biosynthesis: 10, 3
- Valine, leucine and isoleucine degradation: 10, 3
- Terpenoid backbone biosynthesis: 10, 7
- Drug metabolism - other enzymes: 9, 12
- Fructose and mannose metabolism: 9, 16
- Thiamine metabolism: 9, 12
- Pyruvate metabolism: 8, 15
- Phenylalanine metabolism: 8, 11
- Naphthalene degradation: 8, 3
- Peptidoglycan biosynthesis: 7, 8
- Vitamin B6 metabolism: 7, 4
- Fatty acid elongation: 7, 1
- Streptomycin biosynthesis: 6, 9
- Aminobenzoate degradation: 6, 9
- Butanoate metabolism: 6, 3
- Glutathione metabolism: 6, 8
- Pentose and glucuronate interconversions: 6, 6
- Glycerolipid metabolism: 6, 10
- Selenocompound metabolism: 6, 15
- Chlorocyclohexane and chlorobenzene degradation: 6, 3
- Glucosinolate biosynthesis: 6, 1
- Methane metabolism: 5, 6
- Sphingolipid metabolism: 4, 7
- Drug metabolism - cytochrome P450: 4, 3
- Riboflavin metabolism: 4, 9
- Nitrotoluene degradation: 4, 2
- Sulfur metabolism: 4, 5
- Chloroalkane and chloroalkene degradation: 4, 3
- Propanoate metabolism: 4, 6
- Benzoate degradation: 4, 4
- Polycyclic aromatic hydrocarbon degradation: 4, 1
- Ethylbenzene degradation: 4, 1
- Limonene and pinene degradation: 4, 1
- Inositol phosphate metabolism: 3, 2
- Nitrogen metabolism: 3, 6
- Glyoxylate and dicarboxylate metabolism: 3, 5
- D-Alanine metabolism: 3, 5
- D-Glutamine and D-glutamate metabolism: 3, 4
- Lipopolysaccharide biosynthesis: 3, 3
- Xylene degradation: 3, 2
- Styrene degradation: 2, 4
- Tryptophan metabolism: 2, 4
- Arachidonic acid metabolism: 2, 3
- Ascorbate and aldarate metabolism: 2, 5
- Aminoacyl-tRNA biosynthesis: 2, 6
- Phenylpropanoid biosynthesis: 2, 2
- Taurine and hypotaurine metabolism: 2, 4
- Biotin metabolism: 2, 2
- Lipoic acid metabolism: 2, 1
- Butirosin and neomycin biosynthesis: 2, 4
- Fatty Acid Degradation: 2, 3
- Cyanoamino acid metabolism: 2, 1
- Carbon fixation in photosynthetic organisms: 2, 3
- Biosynthesis of vancomycin group antibiotics: 1, 1
- S-methyl-5'-thioadenosine degradation III: 1, 5
- base-degraded thiamine salvage: 1, 2
- glycerol degradation V: 1, 5
- N-Glycan biosynthesis: 1, 3
- Penicillin and cephalosporin biosynthesis: 1, 1
- Biosynthesis of unsaturated fatty acids: 1, 3
- molybdenum cofactor biosynthesis: 1, 2
- Glycosphingolipid biosynthesis - ganglio series: 1, 5
- Caprolactam degradation: 1, 1
- Tyrosine metabolism: 1, 2
- Retinol metabolism: 1, 1
- Synthesis and degradation of ketone bodies: 1, 1
- Steroid hormone biosynthesis: 1, 1
- lactose degradation II: 1, 3
- pyruvate fermentation to acetate and lactate I: 1, 4
- Citrate cycle (TCA cycle): 1, 1
- superpathway of seleno-compound metabolism: 1, 1
- Biosynthesis of ansamycins: 1, 2
- cyanate degradation: 1, 1
- beta-Alanine metabolism: 1, 1
- unsaturated, even numbered fatty acid beta-oxidation: 1, 1
- superpathway of cytosolic glycolysis (plants), pyruvate dehydrogenase and TCA cycle: 1, 1
- Biosynthesis of type II polyketide products: 1, 1
- iron reduction and absorption: 1, 0
- L-lysine biosynthesis I: 1, 0
- L-methionine biosynthesis IV (archaea): 1, 0
- assimilatory sulfate reduction II: 1, 0
- nitrogen fixation I (ferredoxin): 1, 0
- nitrite-dependent anaerobic methane oxidation: 1, 0
- hydrogen production I: 1, 0
- nitrogen fixation II (flavodoxin): 1, 0

Biomass reaction Biomass Reaction: 0.4 Protein biosynthesis + 0.15 RNA transcription + 0.05 DNA replication + 0.05 Lipid + 0.2 Cofactor Pool + 20 H2O + 20 ATP => Biomass + 20 ADP + 20 Phosphate